Organism: Alteromonas portus. Proteins placed by automatic annotation (unreviewed entries).

Sub-pathway: D-glycero-alpha-D-manno-heptose 7-phosphate and D-glycero-beta-D-manno-heptose 7-phosphate from sedoheptulose 7-phosphate
Step 1 of 1: D-sedoheptulose-7-phosphate isomerase (EC 5.3.1.28). Genes: gmhA (E5672_09150, A0A4U0ZGV1), gmhA (E5672_10625, A0A4U0ZIX2)
  2 D-sedoheptulose 7-phosphate = D-glycero-alpha-D-manno-heptose 7-phosphate + D-glycero-beta-D-manno-heptose 7-phosphate [RHEA:27489]

Pathway: D-glycero-D-manno-heptose 7-phosphate biosynthesis (carbohydrate biosynthesis) in Alteromonas portus.
